Molybdopterin biosynthesis in Pseudomonas saponiphila

Class: Cofactor biosynthesis. Proteins placed by automatic annotation (unreviewed entries).

Member: molybdopterin synthase (EC 2.8.1.12). Genes: SAMN05216178_2356 (A0A1H4MF78), SAMN05216178_5810 (A0A1H4X607)
  2 [molybdopterin-synthase sulfur-carrier protein]-C-terminal-Gly-aminoethanethioate + cyclic pyranopterin phosphate + H2O = molybdopterin + 2 [molybdopterin-synthase sulfur-carrier protein]-C-terminal Gly-Gly + 2 H(+) [RHEA:26333]
Member: molybdopterin molybdotransferase (EC 2.10.1.1). Genes: SAMN05216178_1791 (A0A1H4L9G3), SAMN05216178_2361 (A0A1H4MFK8)
  adenylyl-molybdopterin + molybdate = Mo-molybdopterin + AMP + H(+) [RHEA:35047]
Member: GTP 3',8-cyclase (EC 4.1.99.22). Genes: moaA (SAMN05216178_2352, A0A1H4MEA8)
  GTP + AH2 + S-adenosyl-L-methionine = (8S)-3',8-cyclo-7,8-dihydroguanosine 5'-triphosphate + 5'-deoxyadenosine + L-methionine + A + H(+) [RHEA:49576]
Member: cyclic pyranopterin monophosphate synthase (EC 4.6.1.17). Genes: moaC (SAMN05216178_2354, A0A1H4ME38), moaC (SAMN05216178_5808, A0A1H4X8T4)
  (8S)-3',8-cyclo-7,8-dihydroguanosine 5'-triphosphate = cyclic pyranopterin phosphate + diphosphate [RHEA:49580]
Other members. Genes: SAMN05216178_1790 (A0A1H4L9E8), SAMN05216178_2360 (A0A1H4MFI1)
